MapMan bin: Protein biosynthesis > organelle machinery > translation elongation > elongation factor (EF-Tu)
Species: Eragrostis curvula
Database: MapMan bin assignment (PLAZA 5.0)
Identifier: 17.7.4.1
Parent bin: Protein biosynthesis > organelle machinery > translation elongation

Genes assigned to this bin (1):
- EJB05_03625
